MapMan bin: Amino acid metabolism > biosynthesis > shikimate family > tryptophan > tryptophan synthase heterodimer > subunit beta
Species: Spirodela polyrhiza
Database: MapMan bin assignment (PLAZA 5.0)
Identifier: 4.1.5.3.5.2
Parent bin: Amino acid metabolism > biosynthesis > shikimate family > tryptophan > tryptophan synthase heterodimer

Genes assigned to this bin (2):
- Spipo3G0047700
- Spipo6G0004700
